Aliivibrio_finisterrensis_MAG_02_testmultiplegenomes (TheMEMOLab/SalmonMicrobialGenomeAtlas_SMGA): Biotin metabolism
Organism: Aliivibrio finisterrensis
6 reactions and 6 genes.
The model file names no subsystems; reactions are grouped by the subsystem or pathway that their identifiers have in BiGG, VMH, KEGG or MetaCyc, so a group may be only a fragment of its pathway.

reaction | equation | compartment | EC | gene rule | PMID
R_rxn00792: biotin CoA ligase AMP forming | ATP + Biotin -> Diphosphate + Biotinyl 5 AMP | cytosol | 6.2.1.11, 6.3.4.10, 6.3.4.11 | Aliivibrio_finisterrensis_MAG_02__testmultiplegenomes.RAST.CDS.3146 | -
R_rxn06864: Biotinyl 5 AMP apo carboxylase ligase AMP forming | Biotinyl 5 AMP + Apocarboxylase (Lys residue) <-> H+ + AMP + Holocarboxylase (biotin covalent bound to Lys residue of apoC) | cytosol | 6.3.4.10, 6.3.4.11, 6.3.4.15 | Aliivibrio_finisterrensis_MAG_02__testmultiplegenomes.RAST.CDS.3146 | -
R_rxn02297: 6 Carboxyhexanoyl CoA L alanine C carboxyhexanoyltransferase decarboxylating | H+ + L-Alanine + Pimeloyl-CoA -> CO2 + CoA + 8-Amino-7-oxononanoate | cytosol | 2.3.1.47 | Aliivibrio_finisterrensis_MAG_02__testmultiplegenomes.RAST.CDS.3634 or Aliivibrio_finisterrensis_MAG_02__testmultiplegenomes.RAST.CDS.5505 | -
R_rxn02312: S Adenosyl L methionine 8 amino 7 oxononanoate aminotransferase | S-Adenosyl-L-methionine + 8-Amino-7-oxononanoate <-> S-Adenosyl-4-methylthio-2-oxobutanoate + 7,8-Diaminononanoate | cytosol | 2.6.1.62 | Aliivibrio_finisterrensis_MAG_02__testmultiplegenomes.RAST.CDS.5503 | -
R_rxn02277: 7 8 Diaminononanoate carbon dioxide cyclo ligase | ATP + CO2 + 7,8-Diaminononanoate -> 3 H+ + ADP + Phosphate + Dethiobiotin | cytosol | 6.3.3.3 | Aliivibrio_finisterrensis_MAG_02__testmultiplegenomes.RAST.CDS.3632 | -
R_rxn16573: pimelyl acyl carrier protein methyl ester hydrolase | H2O + O-[S-(6-methoxycarbonylhexanoyl)pantetheine-4'-phosphoryl]-L-serine(1-) residue <-> Methanol + 7-Hydroxy-7-oxoheptanoyl-[acyl-carrier protein] | cytosol | 3.1.1.85 | Aliivibrio_finisterrensis_MAG_02__testmultiplegenomes.RAST.CDS.1850 | -